Organism: Corynebacterium provencense. Proteins placed by automatic annotation (unreviewed entries).

Sub-pathway: 2-oxobutanoate from L-threonine
Step 1 of 1: threonine ammonia-lyase (EC 4.3.1.19). Genes: ilvA (Csp1_10570, A0A2Z3YN62)
  L-threonine = 2-oxobutanoate + NH4(+) [RHEA:22108]

Sub-pathway: L-isoleucine from 2-oxobutanoate
Step 1 of 4: acetolactate synthase (EC 2.2.1.6). Genes: ilvH (Csp1_10770, A0A2Z3YN68), aruI (Csp1_22010, A0A2Z3YQ13), ilvB1 (Csp1_10760, A0A2Z3YQH9)
  2 pyruvate + H(+) = (2S)-2-acetolactate + CO2 [RHEA:25249]
Step 2 of 4: ketol-acid reductoisomerase (NADP(+)) (EC 1.1.1.86); ketol-acid reductoisomerase [NAD(P)(+)] (EC 1.1.1.383). Genes: ilvC (Csp1_10780, A0A2Z3YWS9)
  (2R)-2,3-dihydroxy-3-methylbutanoate + NADP(+) = (2S)-2-acetolactate + NADPH + H(+) [RHEA:22068]
  (2R,3R)-2,3-dihydroxy-3-methylpentanoate + NADP(+) = (S)-2-ethyl-2-hydroxy-3-oxobutanoate + NADPH + H(+) [RHEA:13493]
Step 3 of 4: dihydroxy-acid dehydratase (EC 4.2.1.9). Genes: ilvD (Csp1_10730, A0A2Z3YNH1)
  (2R)-2,3-dihydroxy-3-methylbutanoate = 3-methyl-2-oxobutanoate + H2O [RHEA:24809]
  (2R,3R)-2,3-dihydroxy-3-methylpentanoate = (S)-3-methyl-2-oxopentanoate + H2O [RHEA:27694]
Step 4 of 4: branched-chain-amino-acid transaminase (EC 2.6.1.42). Genes: ilvE (Csp1_16880, A0A2Z3YTC1)
  L-leucine + 2-oxoglutarate = 4-methyl-2-oxopentanoate + L-glutamate [RHEA:18321]
  L-valine + 2-oxoglutarate = 3-methyl-2-oxobutanoate + L-glutamate [RHEA:24813]
  L-isoleucine + 2-oxoglutarate = (S)-3-methyl-2-oxopentanoate + L-glutamate [RHEA:24801]

Pathway: L-isoleucine biosynthesis (amino-acid biosynthesis) in Corynebacterium provencense.
